# Cell cycle organisation > mitosis and meiosis > chromatin condensation > condensin II complex > component CAP-H2

Organism: Calamus simplicifolius
Source: MapMan bin assignment (PLAZA 5.0)

Genes assigned to this bin (1):
- CALSI_Maker00046131

Identifier: 13.3.1.3.3
Parent bin: Cell cycle organisation > mitosis and meiosis > chromatin condensation > condensin II complex
